Organism: Acer truncatum
Source: MapMan bin assignment (PLAZA 5.0)

Genes assigned to this bin (1):
- Atru.chr11.1702

MapMan bin: Cell cycle organisation > organelle division > plastid division > FtsZ ring placement > assembly factor (MinE)
Identifier: 13.6.1.2.3
Parent bin: Cell cycle organisation > organelle division > plastid division > FtsZ ring placement
